Organism: Arabidopsis thaliana
Source: MapMan bin assignment (PLAZA 5.0)

Genes assigned to this bin (1):
- AT1G23230 (mediator of RNA polymerase II transcription subunit)

MapMan bin: RNA biosynthesis > RNA polymerase II-dependent transcription > transcription co-activation > MEDIATOR complex > tail module > component MED23
Identifier: 15.3.4.4.3.7
Parent bin: RNA biosynthesis > RNA polymerase II-dependent transcription > transcription co-activation > MEDIATOR complex > tail module
